L-proline biosynthesis in Capsella rubella

Class: Amino-acid biosynthesis. Proteins placed by automatic annotation (unreviewed entries).

Sub-pathway: L-glutamate 5-semialdehyde from L-glutamate
Step 2 of 2: glutamate-5-semialdehyde dehydrogenase (EC 1.2.1.41); glutamate 5-kinase (EC 2.7.2.11). Genes: CARUB_v10016741mg (R0FM63), CARUB_v10022685mg (R0FTQ2)
  L-glutamate 5-semialdehyde + phosphate + NADP(+) = L-glutamyl 5-phosphate + NADPH + H(+) [RHEA:19541]
  L-glutamate + ATP = L-glutamyl 5-phosphate + ADP [RHEA:14877]

Sub-pathway: L-glutamate 5-semialdehyde from L-ornithine
Step 1 of 1: ornithine aminotransferase (EC 2.6.1.13). Genes: CARUB_v10026330mg (R0EVV5)
  a 2-oxocarboxylate + L-ornithine = L-glutamate 5-semialdehyde + an L-alpha-amino acid [RHEA:13877]

Sub-pathway: L-proline from L-glutamate 5-semialdehyde
Step 1 of 1: pyrroline-5-carboxylate reductase (EC 1.5.1.2). Genes: CARUB_v10001677mg (R0FG96)
  L-proline + NADP(+) = (S)-1-pyrroline-5-carboxylate + NADPH + 2 H(+) [RHEA:14109]
  L-proline + NAD(+) = (S)-1-pyrroline-5-carboxylate + NADH + 2 H(+) [RHEA:14105]
